methylerythritol phosphate pathway I

Organism: Boechera stricta
Source: BstrictaCyc enzyme list, placed on PMN pathways by enzyme name (computationally predicted pathway/genome database)

Identifier: NONMEVIPP-PWY
Synonyms: nonmevalonate isopentenyl diphosphate biosynthesis; methylerythritol phosphate degradation; MEP degradation; deoxyxylulose phosphate pathway; DOXP pathway; Rohmer pathway; isopentenyl diphosphate biosynthesis -- mevalonate-independent; nonmevalonate isoprenoid pathway; MEP pathway
Pathway class: Methylerythritol Phosphate Pathways
Part of: superpathway of geranylgeranyl diphosphate biosynthesis II (via MEP)
Linked pathways: 3-methylbut-3-en-1-yl diphosphate -> geranyl diphosphate biosynthesis -> Polyprenyl Biosynthesis; prenyl diphosphate -> geranyl diphosphate biosynthesis; D-glyceraldehyde 3-phosphate -> Glycolysis; pyruvate -> Glycolysis
Evidence in the reference record: experimental

Summary (from the reference record of this pathway):
General Information: The biosynthesis of isopentenyl diphosphate (IPP) occurs via two distinct routes: the mevalonate pathway I (MVA pathway) and the methylerythritol phosphate pathway I (MEP pathway, this pathway). In the former, IPP is synthesized from the condensation of three acetyl-CoA molecules; in contrast, in the MEP pathway IPP is synthesized via the condensation of pyruvate and D-glyceraldehyde 3-phosphate. For many years, the MVA pathway was considered to be the sole source of IPP in all living organisms, however, several inconsistencies led to the discovery of the MEP pathway in bacteria and plants. In plants the MVA pathway is located in the cytosol whilst the MEP pathway is found in plastids. In addition to the plastids of plants, the MEP pathway is present in many bacteria. However, it is not present in mammals.

Reactions in order:
1. H+ + pyruvate + D-glyceraldehyde 3-phosphate => 1-deoxy-D-xylulose 5-phosphate + CO2 (EC 2.2.1.7; DXS-RXN)
   enzyme: 1-deoxy-D-xylulose-5-phosphate synthase, encoded by Bostr.19424s0498, Bostr.0597s0189, Bostr.20055s0099
2. 1-deoxy-D-xylulose 5-phosphate + NADPH + H+ => 2-C-methyl-D-erythritol 4-phosphate + NADP+ (EC 1.1.1.267; DXPREDISOM-RXN)
   enzyme: 1-deoxy-D-xylulose 5-phosphate reductoisomerase, encoded by Bostr.7155s0001
3. H+ + 2-C-methyl-D-erythritol 4-phosphate + CTP => 4-(cytidine 5'-diphospho)-2-C-methyl-D-erythritol + diphosphate (EC 2.7.7.60; 2.7.7.60-RXN)
   enzyme: 2-C-methyl-D-erythritol 4-phosphate cytidylyltransferase, encoded by Bostr.0556s0074
4. 4-(cytidine 5'-diphospho)-2-C-methyl-D-erythritol + ATP => H+ + 2-phospho-4-(cytidine 5'-diphospho)-2-C-methyl-D-erythritol + ADP (EC 2.7.1.148; 2.7.1.148-RXN)
   enzyme: 4-(cytidine 5'-diphospho)-2-C-methyl-D-erythritol kinase, encoded by Bostr.29505s0023
5. 2-phospho-4-(cytidine 5'-diphospho)-2-C-methyl-D-erythritol => 2-C-methyl-D-erythritol-2,4-cyclodiphosphate + CMP (EC 4.6.1.12; RXN0-302)
   enzyme: 2-C-methyl-D-erythritol 2,4-cyclodiphosphate synthase, encoded by Bostr.29223s0137
6. 2-C-methyl-D-erythritol-2,4-cyclodiphosphate + a reduced flavodoxin => (E)-4-hydroxy-3-methylbut-2-en-1-yl diphosphate + an oxidized flavodoxin + H2O + H+ (EC 1.17.7.3; RXN-15878)
   no enzyme is linked to this step in the database
7. (E)-4-hydroxy-3-methylbut-2-en-1-yl diphosphate + 2 reduced ferredoxin [iron-sulfur] cluster + 2 H+ => 3-methylbut-3-en-1-yl diphosphate + 2 oxidized ferredoxin [iron-sulfur] cluster + H2O (EC 1.17.7.4; ISPH2-RXN)
   enzyme: isopentenyl-diphosphate:NAD(P)+ oxidoreductase, encoded by Bostr.7867s1287
8. 3-methylbut-3-en-1-yl diphosphate <=> prenyl diphosphate (EC 5.3.3.2; IPPISOM-RXN)
   enzyme: isopentenyl-diphosphate Delta-isomerase, encoded by Bostr.20129s0409, Bostr.1460s0196, Bostr.2902s0378
9. (E)-4-hydroxy-3-methylbut-2-en-1-yl diphosphate + 2 reduced ferredoxin [iron-sulfur] cluster + 2 H+ => prenyl diphosphate + 2 oxidized ferredoxin [iron-sulfur] cluster + H2O (EC 1.17.7.4; RXN0-884)
   enzyme: dimethylallyl-diphosphate:NAD(P)+ oxidoreductase, encoded by Bostr.7867s1287
   follows step 6

Genes (11): Bostr.19424s0498, Bostr.0597s0189, Bostr.20055s0099, Bostr.7155s0001, Bostr.0556s0074, Bostr.29505s0023, Bostr.29223s0137, Bostr.7867s1287, Bostr.20129s0409, Bostr.1460s0196, Bostr.2902s0378
